Carbohydrate-active enzymes of one genome, by CAZy family (locus or protein name [GenBank protein]).
Glycoside Hydrolases (GH) in 33 proteins; GlycosylTransferases (GT) in 47 proteins; Carbohydrate Esterases (CE) in 15 proteins; Carbohydrate-Binding Modules (CBM) in 4 proteins

GH3
  IHV82_22410 [WOF18987.1]
  IHV82_22765 [WOF19040.1]
GH5
  IHV82_09800 [WOF20765.1]
  IHV82_01735 [WOF19515.1]
GH6
  IHV82_01705 [WOF19512.1]
GH13
  IHV82_08115 [WOF20517.1]
  IHV82_12000 [WOF21093.1]
  IHV82_07385 [WOF20403.1]
  IHV82_23365 (TreS) [WOF19140.1]
GH15
  IHV82_08505 [WOF20571.1]
  IHV82_13205 [WOF17535.1]
GH16
  IHV82_11605 [WOF21029.1]
  IHV82_22050 [WOF18931.1]
GH25
  IHV82_03715 [WOF19819.1]
GH57
  IHV82_17290 [WOF18176.1]
GH76
  IHV82_21745 [WOF18890.1]
GH77
  IHV82_12455 (MalQ) [WOF17419.1]
GH92
  IHV82_20630 [WOF18703.1]
GH172
  IHV82_01890 [WOF21141.1]
GH178
  IHV82_11585 [WOF21026.1]
GH183
  IHV82_02055 [WOF19566.1]
  IHV82_01725 [WOF19513.1]
GHnc
  IHV82_17005 [WOF21344.1]
  IHV82_07875 [WOF20483.1]
  IHV82_11570 [WOF21024.1]
  IHV82_08215 (fragment) [WOF20528.1]
  IHV82_11880 [WOF21284.1]
  IHV82_05540 [WOF20115.1]
  IHV82_03295 [WOF19760.1]
  IHV82_04755 [WOF19991.1]
GT1
  IHV82_05470 (fragment) [WOF20103.1]
  IHV82_11535 [WOF21017.1]
  IHV82_05465 (fragment) [WOF20102.1]
  IHV82_16270 [WOF18017.1]
  IHV82_16130 [WOF17993.1]
  IHV82_14065 [WOF17666.1]
  IHV82_17840 [WOF18264.1]
GT2
  IHV82_10845 [WOF20916.1]
  IHV82_18285 [WOF18337.1]
  IHV82_14000 [WOF17659.1]
  IHV82_02520 [WOF19632.1]
  IHV82_20855 [WOF18738.1]
  IHV82_01195 [WOF19431.1]
  IHV82_01060 [WOF19409.1]
  IHV82_20210 (MftF) [WOF18636.1]
  IHV82_18270 [WOF18334.1]
GT4
  IHV82_09395 [WOF20708.1]
  IHV82_05440 [WOF20099.1]
  IHV82_06550 (GlgA) [WOF20278.1]
  IHV82_10145 (PimB) [WOF20820.1]
  IHV82_05480 [WOF20104.1]
  IHV82_17295 [WOF18177.1]
  IHV82_22525 [WOF19004.1]
  IHV82_21145 (MshA) [WOF18789.1]
  IHV82_15150 [WOF17837.1]
  IHV82_04900 [WOF20012.1]
  IHV82_18265 [WOF18333.1]
  IHV82_20760 [WOF18723.1]
  IHV82_18180 [WOF18317.1]
GT9
  IHV82_18310 [WOF18340.1]
  IHV82_18290 [WOF18338.1]
GT28
  IHV82_10290 (MurG) [WOF20842.1]
GT35
  IHV82_07390 [WOF20404.1]
GT39
  IHV82_05385 [WOF21198.1]
GT51
  IHV82_00395 [WOF19302.1]
  IHV82_02310 (Pona2) [WOF19604.1]
GT53
  IHV82_01135 [WOF19420.1]
  IHV82_01155 [WOF19424.1]
GT83
  IHV82_13425 [WOF17568.1]
GT85
  IHV82_01160 [WOF19425.1]
GT87
  IHV82_10180 [WOF20826.1]
  IHV82_06265 [WOF20232.1]
GT89
  IHV82_01075 [WOF21129.1]
GT119
  IHV82_10285 (FtsW) [WOF20841.1]
  IHV82_00130 [WOF19260.1]
GTnc
  IHV82_05475 [WOF21200.1]
  IHV82_18260 [WOF18332.1]
CE1
  IHV82_01085 [WOF21130.1]
  IHV82_11870 [WOF21074.1]
  IHV82_23350 [WOF19137.1]
  IHV82_01080 [WOF19412.1]
CE4
  IHV82_05890 [WOF20167.1]
CE5
  IHV82_19805 [WOF21384.1]
  IHV82_19250 [WOF21376.1]
  IHV82_11595 [WOF21028.1]
  IHV82_09545 [WOF20726.1]
  IHV82_08030 [WOF21229.1]
  IHV82_12575 [WOF17434.1]
  IHV82_19800 [WOF18573.1]
CE9
  IHV82_19370 (NagA) [WOF18508.1]
CE14
  IHV82_05830 (McA) [WOF20158.1]
  IHV82_06320 (MshB) [WOF20240.1]
CBM2
  IHV82_11360 [WOF20993.1]
CBM48+GH13
  IHV82_18355 (GlgX) [WOF18346.1]
  IHV82_13790 (TreZ) [WOF17629.1]
  IHV82_13780 (GlgX) [WOF17628.1]

This is Mycobacterium avium Jp1289.